# DNA damage response > photoreactivation > 6-4-type photolyase (UVR3)

Organism: Micromonas commoda
Source: MapMan bin assignment (PLAZA 5.0)

Genes assigned to this bin (1):
- MCO04G063

Identifier: 14.9.1
Parent bin: DNA damage response > photoreactivation
